A KEGG organism pathway
Organism: Kosakonia oryzae (Prokaryotes > Bacteria > Enterobacteria > Kosakonia)
Genes are placed on KEGG's reference pathway by orthology. The organism may not use every step.

## Reaction sequence 1
(1) D-Erythrose 4-phosphate <=> 4-Phospho-D-erythronate. D-Erythrose 4-phosphate + NAD+ + H2O <=> 4-Phospho-D-erythronate + NADH + H+ (R01825, EC 1.2.1.72). Catalysed by D-erythrose 4-phosphate dehydrogenase: epd (AWR26_04025).
(2) 4-Phospho-D-erythronate <=> 2-Oxo-3-hydroxy-4-phosphobutanoate. 4-Phospho-D-erythronate + NAD+ <=> 2-Oxo-3-hydroxy-4-phosphobutanoate + NADH + H+ (R04210, EC 1.1.1.290). Catalysed by erythronate-4-phosphate dehydrogenase: pdxB (AWR26_07895).
(3) 2-Oxo-3-hydroxy-4-phosphobutanoate <=> O-Phospho-4-hydroxy-L-threonine. O-Phospho-4-hydroxy-L-threonine + 2-Oxoglutarate <=> 2-Oxo-3-hydroxy-4-phosphobutanoate + L-Glutamate (R05085, EC 2.6.1.52). Catalysed by phosphoserine aminotransferase: AWR26_01165, serC (AWR26_16445).
(4) O-Phospho-4-hydroxy-L-threonine => 2-Amino-3-oxo-4-phosphonooxybutyrate. O-Phospho-4-hydroxy-L-threonine + NAD+ <=> 2-Amino-3-oxo-4-phosphonooxybutyrate + NADH + H+ (R05681, EC 1.1.1.262). Catalysed by 4-hydroxythreonine-4-phosphate dehydrogenase: pdxA (AWR26_21195).
(5) 2-Amino-3-oxo-4-phosphonooxybutyrate => 3-Amino-2-oxopropyl phosphate. 2-Amino-3-oxo-4-phosphonooxybutyrate <=> 3-Amino-2-oxopropyl phosphate + CO2 (R07406, EC 1.1.1.262). Catalysed by 4-hydroxythreonine-4-phosphate dehydrogenase: pdxA.
(6) 3-Amino-2-oxopropyl phosphate => Pyridoxine phosphate. 3-Amino-2-oxopropyl phosphate + 1-Deoxy-D-xylulose 5-phosphate <=> Pyridoxine phosphate + Orthophosphate + 2 H2O (R05838, EC 2.6.99.2). Catalysed by pyridoxine 5-phosphate synthase: pdxJ (AWR26_06605).
(7) Pyridoxine phosphate => Pyridoxal phosphate. Pyridoxine phosphate + Oxygen <=> Hydrogen peroxide + Pyridoxal phosphate (R00278, EC 1.4.3.5). Catalysed by pyridoxamine 5'-phosphate oxidase: pdxH (AWR26_14060).

## Further reactions
O-Phospho-4-hydroxy-L-threonine => 4-Hydroxy-L-threonine. O-Phospho-4-hydroxy-L-threonine + H2O <=> 4-Hydroxy-L-threonine + Orthophosphate (R05086, EC 4.2.3.1). Catalysed by threonine synthase: thrC (AWR26_21375).
Pyridoxine <=> Pyridoxal. Pyridoxine + NADP+ <=> Pyridoxal + NADPH + H+ (R01708, EC 1.1.1.65). Catalysed by pyridoxine 4-dehydrogenase: AWR26_05355.
Pyridoxal => Pyridoxal phosphate. ATP + Pyridoxal <=> ADP + Pyridoxal phosphate (R00174, EC 2.7.1.35). Catalysed by pyridoxine kinase: pdxK (AWR26_07180), pdxY (AWR26_14050).
Pyridoxal phosphate => Pyridoxal. Pyridoxal phosphate + H2O <=> Pyridoxal + Orthophosphate (R00173, EC 3.1.3.74). Catalysed by pyridoxal phosphatase: AWR26_17365; sugar-phosphatase / pyridoxal phosphatase: yigL (AWR26_24075).
Pyridoxine <=> Pyridoxal. Pyridoxine + Oxygen <=> Pyridoxal + Hydrogen peroxide (R01711, EC 1.4.3.5). Catalysed by pyridoxamine 5'-phosphate oxidase: pdxH.
Pyridoxine => Pyridoxine phosphate. ATP + Pyridoxine <=> ADP + Pyridoxine phosphate (R01909, EC 2.7.1.35). Catalysed by pyridoxine kinase: pdxK, pdxY.
Pyridoxine phosphate => Pyridoxine. Pyridoxine + Orthophosphate <=> Pyridoxine phosphate + H2O (R01911, EC 3.1.3.74). Catalysed by sugar-phosphatase / pyridoxal phosphatase: yigL.
Pyridoxamine phosphate => Pyridoxal phosphate. Pyridoxamine phosphate + H2O + Oxygen <=> Pyridoxal phosphate + Ammonia + Hydrogen peroxide (R00277, EC 1.4.3.5). Catalysed by pyridoxamine 5'-phosphate oxidase: pdxH.
Pyridoxamine <=> Pyridoxal. Pyridoxamine + H2O + Oxygen <=> Pyridoxal + Ammonia + Hydrogen peroxide (R01710, EC 1.4.3.5). Catalysed by pyridoxamine 5'-phosphate oxidase: pdxH.
Pyridoxamine => Pyridoxamine phosphate. ATP + Pyridoxamine <=> ADP + Pyridoxamine phosphate (R02493, EC 2.7.1.35). Catalysed by pyridoxine kinase: pdxK, pdxY.

The pathway described above: Vitamin B6 metabolism - Kosakonia oryzae
KEGG pathway kor00750
Class: Metabolism > Metabolism of cofactors and vitamins

## Modules complete in this genome
Pyridoxal phosphate biosynthesis, erythrose-4P => pyridoxal-P (M00124)
